Streptomycin biosynthesis - Dyella jiangningensis
KEGG pathway dji00521
Organism: Dyella jiangningensis (Prokaryotes > Bacteria > other Gammaproteobacteria > Dyella)
Genes are placed on KEGG's reference pathway by orthology. The organism may not use every step.
Class: Metabolism > Biosynthesis of other secondary metabolites

## dTDP-L-Rha biosynthesis, Glc-1P => dTDP-L-Rha (module M00793, complete in this genome)
1) D-Glucose 1-phosphate => dTDP-glucose. dTTP + D-Glucose 1-phosphate <=> Diphosphate + dTDP-glucose (R02328, EC 2.7.7.24). Catalysed by glucose-1-phosphate thymidylyltransferase: CH75_24105, CH75_01025.
2) dTDP-glucose => dTDP-4-oxo-6-deoxy-D-glucose. dTDP-glucose <=> dTDP-4-oxo-6-deoxy-D-glucose + H2O (R06513, EC 4.2.1.46). Catalysed by dTDP-glucose 4,6-dehydratase: CH75_24110, CH75_01030.
3) dTDP-4-oxo-6-deoxy-D-glucose <=> dTDP-4-dehydro-beta-L-rhamnose (R06514, EC 5.1.3.13). Catalysed by dTDP-4-dehydrorhamnose 3,5-epimerase: CH75_24100, CH75_01020.
4) dTDP-4-dehydro-beta-L-rhamnose => dTDP-L-rhamnose. dTDP-L-rhamnose + NADP+ <=> dTDP-4-dehydro-beta-L-rhamnose + NADPH + H+ (R02777, EC 1.1.1.133). Catalysed by dTDP-4-dehydrorhamnose reductase: CH75_24095, CH75_01015.

## Further reactions
D-Glucose 1-phosphate <=> D-Glucose 6-phosphate (R08639, EC 5.4.2.2). Catalysed by phosphoglucomutase: CH75_10100; phosphomannomutase / phosphoglucomutase: CH75_24085, CH75_01005, CH75_20820.
1D-myo-Inositol 3-phosphate => myo-Inositol. 1D-myo-Inositol 3-phosphate + H2O <=> myo-Inositol + Orthophosphate (R01187, EC 3.1.3.25). Catalysed by myo-inositol-1(or 4)-monophosphatase: CH75_15490.
D-Glucose => D-Glucose 6-phosphate. ATP + D-Glucose <=> ADP + D-Glucose 6-phosphate (R00299, EC 2.7.1.2). Catalysed by glucokinase: CH75_16110, CH75_21310, CH75_18805, CH75_08620, CH75_09900.

## Modules complete in this genome
dTDP-L-Rha biosynthesis, Glc-1P => dTDP-L-Rha (M00793)
